Carbon fixation pathways in prokaryotes - Limihaloglobus sulfuriphilus
KEGG pathway pbas00720
Organism: Limihaloglobus sulfuriphilus (Prokaryotes > Bacteria > Planctomycetota > Limihaloglobus)
Projected from a reference pathway through KEGG orthologs, so not all of it need apply to this organism.
Only part of this genome's gene assignments is listed here.
Class: Metabolism > Energy metabolism

Carbon fixation is an important pathway for autotrophs living in various environments. Plants and cyanobacteria fix CO2 as organic compounds using solar energy mainly by the reductive pentose phosphate cycle (also called Calvin cycle, Calvin-Benson cycle, or Calvin-Benson-Bassham cycle). There are, at least, five additional carbon fixation pathways known to exist in autotrophic bacteria and archaea, which differ in reducing compounds, energy source, and oxygen sensitivity of enzymes. (i) The reductive citric acid cycle (Arnon-Buchanan cycle) is found in microaerophiles and anaerobes, such as green sulfur bacteria. In one complete turn of this cycle, four molecules of CO2 are fixed by the enzymes that are sensitive to oxygen, resulting in the production of one molecule of oxaloacetate, which is itself an intermediate of the cycle. (ii) The reductive acetyl-CoA pathway (Wood-Ljungdahl pathway) is found in strictly anaerobic bacteria and archaea (Proteobacteria, Planctomycetes, Spirochaetes, and Euryarchaeota), some of which are methane-forming. A bifunctional enzyme, carbon monoxide dehydrogenase/acetyl-CoA synthase, catalyzes the reactions from CO2 to CO and from CO2 to a methyl group, and then to generate acetyl-CoA. (iii) The 3-hydroxypropionate bicycle is found in some green non-sulphur bacteria of the family Chloroflexaceae. In one complete turn of this bicycle, three molecules of bicarbonate are converted into one molecule of pyruvate. In addition, this bicycle provides the secondary benefit of useful intermediates for biosynthesis: acetyl-CoA, glyoxylate, and succinyl-CoA. (iv) The hydroxypropionate-hydroxybutyrate cycle is found in aerobic Crenarchaeota, Acidianus, Metallosphaera, and Sulfolobales. Some of the intermediates and the carboxylation reactions are the same as in the 3-hydroxypropionate bicycle. One complete turn of this cycle generates two molecules of acetyl-CoA, one of which is reutilized in the the cycle and the other is removed for cell material biosynthesis. (v) The dicarboxylate-hydroxybutyrate cycle was named after its intermediates: succinate (a kind of dicarboxylate) and hydroxybutyrate. This cycle has been found only in Ignicoccus hospitals, a strictly anaerobic hyperthermophilic archaea. Recent genome study suggests that this cycle may exist in Desulfurococcales (to which Ignicoccus belongs) and Thermoproteales (a taxon close to the origin of archaea). The first half of the cycle, from acetyl-CoA to succinate-CoA, corresponds to the reductive citric acid cycle and the latter half of the cycle, from succinate-CoA to two molecules of acetyl-CoA, corresponds to the hydroxypropionate-hydroxybutyrate cycle.

Phosphate acetyltransferase-acetate kinase pathway, acetyl-CoA => acetate (module M00579, complete in this genome):
Step 1: Acetyl-CoA <=> Acetyl phosphate. Acetyl-CoA + Orthophosphate <=> CoA + Acetyl phosphate (R00230, EC 2.3.1.8). Catalysed by phosphate acetyltransferase: pta_1 (SMSP2_00639).
Step 2: Acetyl phosphate <=> Acetate. ATP + Acetate <=> ADP + Acetyl phosphate (R00315, EC 2.7.2.1). Catalysed by acetate kinase: ackA (SMSP2_00640).

Further reactions:
  Acetyl-CoA => Malonyl-CoA. ATP + Acetyl-CoA + HCO3- <=> ADP + Orthophosphate + Malonyl-CoA (R00742, EC 6.4.1.2). Catalysed by acetyl-CoA carboxylase, biotin carboxylase subunit: accC (SMSP2_02363); acetyl-CoA carboxylase carboxyl transferase subunit alpha: accA (SMSP2_02802); acetyl-CoA carboxylase carboxyl transferase subunit beta: accD (SMSP2_02036); acetyl-CoA carboxylase biotin carboxyl carrier protein: accB (SMSP2_02364).
  Fumarate <=> (S)-Malate. (S)-Malate <=> Fumarate + H2O (R01082, EC 4.2.1.2). Catalysed by fumarate hydratase subunit alpha: ttdA (SMSP2_00807); fumarate hydratase subunit beta: fumA (SMSP2_00451).
  Acetyl-CoA => Pyruvate. 2 Reduced ferredoxin + Acetyl-CoA + CO2 + 2 H+ <=> 2 Oxidized ferredoxin + Pyruvate + CoA (R01196, EC 1.2.7.1). Catalysed by pyruvate-ferredoxin/flavodoxin oxidoreductase: nifJ (SMSP2_02702).
  Acetyl-CoA => Pyruvate. Pyruvate + CoA + Oxidized flavodoxin <=> Acetyl-CoA + CO2 + Reduced flavodoxin (R10866, EC 1.2.8.1). Catalysed by pyruvate-ferredoxin/flavodoxin oxidoreductase: nifJ.
  Pyruvate => Phosphoenolpyruvate. ATP + Pyruvate + Orthophosphate <=> AMP + Phosphoenolpyruvate + Diphosphate (R00206, EC 2.7.9.1). Catalysed by pyruvate, orthophosphate dikinase: ppdK (SMSP2_00749).
  Pyruvate => Oxaloacetate. ATP + Pyruvate + HCO3- <=> ADP + Orthophosphate + Oxaloacetate (R00344, EC 6.4.1.1). Catalysed by pyruvate carboxylase subunit B: cfiA (SMSP2_02859).
  2-Oxoglutarate => Isocitrate. Isocitrate + NADP+ <=> 2-Oxoglutarate + CO2 + NADPH + H+ (R00267, EC 1.1.1.42). Catalysed by isocitrate dehydrogenase: icd (SMSP2_02581).
  Isocitrate => cis-Aconitate. Isocitrate <=> cis-Aconitate + H2O (R01900, EC 4.2.1.3). Catalysed by aconitate hydratase: dmdA_1 (SMSP2_00062).
  cis-Aconitate => Citrate. Citrate <=> cis-Aconitate + H2O (R01325, EC 4.2.1.3). Catalysed by aconitate hydratase: dmdA_1.
  Formate + Tetrahydrofolate => 10-Formyltetrahydrofolate. Tetrahydrofolate + Formate + ATP <=> ADP + Orthophosphate + 10-Formyltetrahydrofolate (R00943, EC 6.3.4.3). Catalysed by methylenetetrahydrofolate dehydrogenase (NADP+) / methenyltetrahydrofolate cyclohydrolase / formyltetrahydrofolate synthetase: fhs (SMSP2_00980).
  10-Formyltetrahydrofolate => 5,10-Methenyltetrahydrofolate. 5,10-Methenyltetrahydrofolate + H2O <=> 10-Formyltetrahydrofolate + H+ (R01655, EC 3.5.4.9). Catalysed by methylenetetrahydrofolate dehydrogenase (NADP+) / methenyltetrahydrofolate cyclohydrolase / formyltetrahydrofolate synthetase: fhs; methylenetetrahydrofolate dehydrogenase (NADP+) / methenyltetrahydrofolate cyclohydrolase: folD (SMSP2_00993).
  5,10-Methenyltetrahydrofolate => 5,10-Methylenetetrahydrofolate. 5,10-Methylenetetrahydrofolate + NADP+ <=> 5,10-Methenyltetrahydrofolate + NADPH (R01220, EC 1.5.1.5). Catalysed by methylenetetrahydrofolate dehydrogenase (NADP+) / methenyltetrahydrofolate cyclohydrolase / formyltetrahydrofolate synthetase: fhs; methylenetetrahydrofolate dehydrogenase (NADP+) / methenyltetrahydrofolate cyclohydrolase: folD.
  5,10-Methylenetetrahydrofolate => 5-Methyltetrahydrofolate. 5-Methyltetrahydrofolate + NAD+ <=> 5,10-Methylenetetrahydrofolate + NADH + H+ (R07168, EC 1.5.1.54). Catalysed by methylenetetrahydrofolate reductase (NADH): yitJ_2 (SMSP2_00342).

Modules complete in this genome:
  Phosphate acetyltransferase-acetate kinase pathway, acetyl-CoA => acetate (M00579)
